Adenosylcobalamin biosynthesis in Hartmannibacter diazotrophicus

Class: Cofactor biosynthesis. Proteins placed by automatic annotation (unreviewed entries).

Sub-pathway: cob(II)yrinate a,c-diamide from precorrin-2 (aerobic route)
Step 9 of 10: hydrogenobyrinic acid a,c-diamide synthase (glutamine-hydrolyzing) (EC 6.3.5.9). Genes: cobB (HDIA_3065, A0A2C9D8K5)
  hydrogenobyrinate + 2 L-glutamine + 2 ATP + 2 H2O = hydrogenobyrinate a,c-diamide + 2 L-glutamate + 2 ADP + 2 phosphate + 2 H(+) [RHEA:12544]

Sub-pathway: cob(II)yrinate a,c-diamide from sirohydrochlorin (anaerobic route)
Step 6 of 10: cobalt-precorrin-5B (C(1))-methyltransferase (EC 2.1.1.195). Genes: cbiD (HDIA_3410, A0A2C9DB33)
  Co-precorrin-5B + S-adenosyl-L-methionine = Co-precorrin-6A + S-adenosyl-L-homocysteine [RHEA:26285]

Sub-pathway: adenosylcobalamin from cob(II)yrinate a,c-diamide
Step 2 of 7: corrinoid adenosyltransferase (EC 2.5.1.17). Genes: cobO (HDIA_3052, A0A2C9D8N5)
  2 cob(II)yrinate a,c diamide + reduced [electron-transfer flavoprotein] + 2 ATP = 2 adenosylcob(III)yrinate a,c-diamide + 2 triphosphate + oxidized [electron-transfer flavoprotein] + 3 H(+) [RHEA:11528]
  2 cob(II)alamin + reduced [electron-transfer flavoprotein] + 2 ATP = 2 adenosylcob(III)alamin + 2 triphosphate + oxidized [electron-transfer flavoprotein] + 3 H(+) [RHEA:28671]
Step 2 of 7: corrinoid adenosyltransferase (EC 2.5.1.17). Genes: HDIA_4410 (A0A2C9DDW3)
  2 cob(II)alamin + reduced [electron-transfer flavoprotein] + 2 ATP = 2 adenosylcob(III)alamin + 2 triphosphate + oxidized [electron-transfer flavoprotein] + 3 H(+) [RHEA:28671]
  2 cob(II)yrinate a,c diamide + reduced [electron-transfer flavoprotein] + 2 ATP = 2 adenosylcob(III)yrinate a,c-diamide + 2 triphosphate + oxidized [electron-transfer flavoprotein] + 3 H(+) [RHEA:11528]
Step 5 of 7: adenosylcobinamide-phosphate guanylyltransferase (EC 2.7.7.62); adenosylcobinamide kinase (EC 2.7.1.156). Genes: cobP (HDIA_3024, A0A2C9DAD8)
  adenosylcob(III)inamide phosphate + GTP + H(+) = adenosylcob(III)inamide-GDP + diphosphate [RHEA:22712]
  adenosylcob(III)inamide + ATP = adenosylcob(III)inamide phosphate + ADP + H(+) [RHEA:15769]
  adenosylcob(III)inamide + GTP = adenosylcob(III)inamide phosphate + GDP + H(+) [RHEA:15765]
Step 7 of 7: adenosylcobinamide-GDP ribazoletransferase (EC 2.7.8.26). Genes: cobV (HDIA_1551, A0A2C9D456)
  alpha-ribazole + adenosylcob(III)inamide-GDP = adenosylcob(III)alamin + GMP + H(+) [RHEA:16049]
  alpha-ribazole 5'-phosphate + adenosylcob(III)inamide-GDP = adenosylcob(III)alamin 5'-phosphate + GMP + H(+) [RHEA:23560]

Not placed at a step:
Other members. Genes: cobJ (HDIA_3061, A0A2C9D8F1), cobL (HDIA_3062, A0A2C9D8P7), cobH (HDIA_3059, A0A2C9D8V7), cobQ (HDIA_3409, A0A2C9D9V5), cobI (HDIA_3060, A0A2C9DA31), cobM (HDIA_3064, A0A2C9DAH5), cobD (HDIA_3956, A0A2C9DB27), cobK (HDIA_3958, A0A2C9DBE9)
